Glyoxylate Metabolism in Azohydromonas lata NBRC 102462
Subsystem of EMBL GEMs Azohydromonas lata NBRC 102462, a genome-scale metabolic model of Azohydromonas lata NBRC 102462. It holds 3 reactions and 3 genes.
The model file names no subsystems; reactions are grouped by the subsystem or pathway that their identifiers have in BiGG, VMH, KEGG or MetaCyc, so a group may be only a fragment of its pathway.

- 2 Glyoxylate + H+ → 2-Hydroxy-3-oxopropanoate + CO2 in the cytosol. Glyoxalate carboligase (EC 4.1.1.47), encoded by WP_066341235.1.
- Glyoxylate + H+ + Nicotinamide adenine dinucleotide - reduced → Glycolate + Nicotinamide adenine dinucleotide in the cytosol. Glycolate dehydrogenase (NAD) (EC 1.1.1.79), encoded by WP_066330647.1 or WP_066338804.1.
- Glyoxylate + H+ + Nicotinamide adenine dinucleotide phosphate - reduced → Glycolate + Nicotinamide adenine dinucleotide phosphate in the cytosol. Glycolate dehydrogenase (NADP) (EC 1.1.1.79), encoded by WP_066330647.1 or WP_066338804.1.